Arginine biosynthesis - Streptococcus iners
KEGG pathway sins00220
Organism: Streptococcus iners (Prokaryotes > Bacteria > Bacilli > Streptococcus)
Genes are placed on KEGG's reference pathway by orthology. The organism may not use every step.
Only part of this genome's gene assignments is listed here.
Class: Metabolism > Amino acid metabolism

Reactions
- Ammonia => L-Glutamine. ATP + L-Glutamate + Ammonia <=> ADP + Orthophosphate + L-Glutamine (R00253, EC 6.3.1.2). Catalysed by glutamine synthetase: glnA (PW252_00850).
- L-Glutamine => Carbamoyl phosphate. 2 ATP + L-Glutamine + HCO3- + H2O <=> 2 ADP + Orthophosphate + L-Glutamate + Carbamoyl phosphate (R00575, EC 6.3.5.5). Catalysed by carbamoyl-phosphate synthase large subunit: carB (PW252_06120).
- Carbamoyl phosphate => L-Citrulline. Carbamoyl phosphate + L-Ornithine <=> Orthophosphate + L-Citrulline (R01398, EC 2.1.3.3). Catalysed by ornithine carbamoyltransferase: argF (PW252_03760).
- L-Glutamate <=> Ammonia. L-Glutamate + NADP+ + H2O <=> 2-Oxoglutarate + Ammonia + NADPH + H+ (R00248, EC 1.4.1.4). Catalysed by glutamate dehydrogenase (NADP+): gdhA (PW252_09975).
- L-Arginine <=> L-Citrulline. L-Arginine + H2O <=> L-Citrulline + Ammonia (R00552, EC 3.5.3.6). Catalysed by arginine deiminase: arcA (PW252_03755).
- L-Glutamine => Ammonia. L-Glutamine + H2O <=> L-Glutamate + Ammonia (R00256, EC 6.3.5.5). Catalysed by carbamoyl-phosphate synthase large subunit: carB.
